One subsystem of EMBL GEMs Tenacibaculum soleae UCD KL19, a genome-scale metabolic model of Tenacibaculum soleae UCD KL19: 3 reactions and 3 genes.
The model file names no subsystems; reactions are grouped by the subsystem or pathway that their identifiers have in BiGG, VMH, KEGG or MetaCyc, so a group may be only a fragment of its pathway.

1. Deoxycytidine kinase, EC 2.7.1.145, 2.7.1.213, 2.7.1.74
   ATP + Deoxycytidine -> ADP + DCMP + H+  (cytosol)
   Genes: WP_068703008.1

2. Deoxyinosine kinase
   ATP + Deoxyinosine -> ADP + DIMP  (cytosol)
   Genes: WP_068702992.1

3. Phosphoribosylaminoimidazole synthetase, EC 6.3.3.1
   ATP + 2-(Formamido)-N1-(5-phospho-D-ribosyl)acetamidine -> ADP + 5-amino-1-(5-phospho-D-ribosyl)imidazole + H+ + Phosphate  (cytosol)
   Genes: WP_068703310.1

Genes: WP_068703008.1, WP_068702992.1, WP_068703310.1

Subsystem: Nucleotides and nucleic acids